Glycerophospholipid metabolism in Dokdonia sinensis

Class: Membrane lipid metabolism. Proteins placed by automatic annotation (unreviewed entries).

Member: glycerol-3-phosphate dehydrogenase [NAD(P)(+)] (EC 1.1.1.94); glycerol-3-phosphate dehydrogenase (NAD(+)) (EC 1.1.1.8). Genes: gpsA (EAX61_06850, A0A3M0G6M6)
  sn-glycerol 3-phosphate + NAD(+) = dihydroxyacetone phosphate + NADH + H(+) [RHEA:11092]
  sn-glycerol 3-phosphate + NADP(+) = dihydroxyacetone phosphate + NADPH + H(+) [RHEA:11096]
